Organism: Brachybacterium faecium DSM 4810. Proteins placed by automatic annotation (unreviewed entries).

Other members. Genes: Bfae_10490 (C7MBC4), Bfae_11110 (C7MBI6)

Pathway: phospholipid metabolism (lipid metabolism) in Brachybacterium faecium DSM 4810.
